MapMan bin: Multi-process regulation > G-protein-dependent signalling > heterotrimeric G-protein complex > component gamma
Species: Ananas comosus
Database: MapMan bin assignment (PLAZA 5.0)
Identifier: 27.9.2.4
Parent bin: Multi-process regulation > G-protein-dependent signalling > heterotrimeric G-protein complex

Genes assigned to this bin (4):
LOC109712045 LOC109715846 Aco019001 Aco003975
